Organism: Candidatus Hamiltonella defensa 5AT (Acyrthosiphon pisum). Proteins placed by automatic annotation (unreviewed entries).

Sub-pathway: pyridoxine 5'-phosphate from D-erythrose 4-phosphate
Step 2 of 5: 4-phosphoerythronate dehydrogenase (EC 1.1.1.290). Genes: pdxB (HDEF_0780, C4K4L4)
  4-phospho-D-erythronate + NAD(+) = (R)-3-hydroxy-2-oxo-4-phosphooxybutanoate + NADH + H(+) [RHEA:18829]
Step 4 of 5: 4-hydroxythreonine-4-phosphate dehydrogenase (EC 1.1.1.262). Genes: pdxA (HDEF_0776, C4K4L0)
  4-(phosphooxy)-L-threonine + NAD(+) = 3-amino-2-oxopropyl phosphate + CO2 + NADH [RHEA:32275]
Step 5 of 5: pyridoxine 5'-phosphate synthase (EC 2.6.99.2). Genes: pdxJ (HDEF_2293, C4K8H5)
  3-amino-2-oxopropyl phosphate + 1-deoxy-D-xylulose 5-phosphate = pyridoxine 5'-phosphate + phosphate + 2 H2O + H(+) [RHEA:15265]

Pathway: pyridoxine 5'-phosphate biosynthesis (cofactor biosynthesis) in Candidatus Hamiltonella defensa 5AT (Acyrthosiphon pisum).
